# RNA biosynthesis > transcriptional regulation > GRF-GIF transcription factor complex

Organism: Prasinoderma coloniale
Source: MapMan bin assignment (PLAZA 5.0)

RNA biosynthesis > transcriptional regulation > GRF-GIF transcription factor complex > cofactor component GIF (1):
- PRCOL_00004621

Identifier: 15.5.50
Parent bin: RNA biosynthesis > transcriptional regulation
Child terms with annotated genes: RNA biosynthesis > transcriptional regulation > GRF-GIF transcription factor complex > cofactor component GIF (1)
